Proteasomal Pup-dependent pathway in Nocardioides luteus

Class: Protein degradation. Proteins placed by automatic annotation (unreviewed entries).

Other members. Genes: prcA (UG56_000460, A0A1J4NB12), prcB (UG56_000455, A0A1J4NB51), pup (UG56_000450, A0A1J4NB65), pafA (UG56_000480, A0A1J4NCV9)
